Organism: Miscanthus sinensis
Source: MapMan bin assignment (PLAZA 5.0)

Genes assigned to this bin (6):
Misin02G011000, Misin06G313600, Misin17G177200, Misin01G029300, Misin05G346200, Misin16G167500

MapMan bin: Protein biosynthesis > ribosome biogenesis > small ribosomal subunit (SSU) > SSU proteome > component RPS23
Identifier: 17.1.3.1.24
Parent bin: Protein biosynthesis > ribosome biogenesis > small ribosomal subunit (SSU) > SSU proteome
